Organism: Pedobacter ginsenosidimutans. Proteins placed by automatic annotation (unreviewed entries).

Member: UDP-3-O-(3-hydroxymyristoyl)glucosamine N-acyltransferase (EC 2.3.1.191). Genes: lpxD (ASU31_03740, A0A0T5VUV2)
  a UDP-3-O-[(3R)-3-hydroxyacyl]-alpha-D-glucosamine + a (3R)-hydroxyacyl-[ACP] = a UDP-2-N,3-O-bis[(3R)-3-hydroxyacyl]-alpha-D-glucosamine + holo-[ACP] + H(+) [RHEA:53836]

Pathway: LPS lipid A biosynthesis (bacterial outer membrane biogenesis) in Pedobacter ginsenosidimutans.
